# Phytohormone action > signalling peptides > NCRP (non-cysteine-rich-peptide) category > CEP-peptide activity

Organism: Saccharum spontaneum
Source: MapMan bin assignment (PLAZA 5.0)

Phytohormone action > signalling peptides > NCRP (non-cysteine-rich-peptide) category > CEP-peptide activity > CEP-precursor polypeptide (8):
- Sspon.08G0001780-2C
- Sspon.01G0011570-2C
- Sspon.02G0037310-1B
- Sspon.01G0011570-1A
- Sspon.02G0037310-2C
- Sspon.06G0021120-2C
- Sspon.06G0021120-1B
- Sspon.08G0001780-1A

Phytohormone action > signalling peptides > NCRP (non-cysteine-rich-peptide) category > CEP-peptide activity > CEP-peptide receptor (CEPR) (7):
- Sspon.05G0028560-3D
- Sspon.05G0028560-1T
- Sspon.02G0045800-3D
- Sspon.05G0028560-1B
- Sspon.02G0045800-2C
- Sspon.03G0039520-1C
- Sspon.02G0045800-1B

Identifier: 11.10.1.3
Parent bin: Phytohormone action > signalling peptides > NCRP (non-cysteine-rich-peptide) category
Child terms with annotated genes: Phytohormone action > signalling peptides > NCRP (non-cysteine-rich-peptide) category > CEP-peptide activity > CEP-precursor polypeptide (8); Phytohormone action > signalling peptides > NCRP (non-cysteine-rich-peptide) category > CEP-peptide activity > CEP-peptide receptor (CEPR) (7)
